Urate degradation in Pseudomonas saudiphocaensis

Class: Purine metabolism. Proteins placed by automatic annotation (unreviewed entries).

Sub-pathway: (S)-allantoin from urate
Step 3 of 3: 2-oxo-4-hydroxy-4-carboxy-5-ureidoimidazoline decarboxylase (EC 4.1.1.97). Genes: BN1079_01585 (A0A078LWN5)
  5-hydroxy-2-oxo-4-ureido-2,5-dihydro-1H-imidazole-5-carboxylate + H(+) = (S)-allantoin + CO2 [RHEA:26301]
